Pathway: DNA replication - Actinobacillus suis ATCC 33415
KEGG pathway ass03030
Organism: Actinobacillus suis ATCC 33415 (Prokaryotes > Bacteria > other Gammaproteobacteria > Actinobacillus)
The steps and any description are KEGG's general ones. This genome's genes are matched to them by orthology.
Class: Genetic Information Processing > Replication and repair

A complex network of interacting proteins and enzymes is required for DNA replication. Generally, DNA replication follows a multistep enzymatic pathway. At the DNA replication fork, a DNA helicase (DnaB or MCM complex) precedes the DNA synthetic machinery and unwinds the duplex parental DNA in cooperation with the SSB or RPA. On the leading strand, replication occurs continuously in a 5 to 3 direction, whereas on the lagging strand, DNA replication occurs discontinuously by synthesis and joining of short Okazaki fragments. In prokaryotes, the leading strand replication apparatus consists of a DNA polymerase (pol III core), a sliding clamp (beta), and a clamp loader (gamma delta complex). The DNA primase (DnaG) is needed to form RNA primers. Normally, during replication of the lagging-strand DNA template, an RNA primer is removed either by an RNase H or by the 5 to 3 exonuclease activity of DNA pol I, and the DNA ligase joins the Okazaki fragments. In eukaryotes, three DNA polymerases (alpha, delta, and epsilon) have been identified. DNA primase forms a permanent complex with DNA polymerase alpha. PCNA and RFC function as a clamp and a clamp loader. FEN 1 and RNase H1 remove the RNA from the Okazaki fragments and DNA ligase I joins the DNA.

Genes
- ASU1_00345: DNA polymerase III subunit epsilon [K02342; EC 2.7.7.7]
- dnaE (ASU1_05940): DNA polymerase III subunit alpha [K02337; EC 2.7.7.7]
- dnaX (ASU1_01375): DNA polymerase III subunit gamma/tau [K02343; EC 2.7.7.7]
- ASU1_08355: DNA polymerase III subunit delta' [K02341; EC 2.7.7.7]
- holA (ASU1_05085): DNA polymerase III subunit delta [K02340; EC 2.7.7.7]
- ASU1_11150: DNA polymerase III subunit psi [K02344; EC 2.7.7.7]
- ASU1_10540: DNA polymerase III subunit chi [K02339; EC 2.7.7.7]
- dnaN (ASU1_00010): DNA polymerase III subunit beta [K02338; EC 2.7.7.7]
- ASU1_03245: replicative DNA helicase [K02314; EC 5.6.2.3]
- ASU1_04410: replicative DNA helicase [K02314; EC 5.6.2.3]
- dnaG (ASU1_10635): DNA primase [K02316; EC 2.7.7.101]
- ASU1_04250: single-stranded DNA-binding protein [K03111]
- ASU1_04440: single-stranded DNA-binding protein [K03111]
- rnhA (ASU1_02480): ribonuclease H [K03469; EC 3.1.26.4]
- rnhB (ASU1_06545): ribonuclease HII [K03470; EC 3.1.26.4]
- ASU1_04230: DNA polymerase I [K02335; EC 2.7.7.7]
- ligA (ASU1_00200): NAD-dependent DNA ligase LigA [K01972; EC 6.5.1.2]
